Organism: Sorghum bicolor
Source: MapMan bin assignment (PLAZA 5.0)

Genes assigned to this bin (3):
- LOC8079105 (DNA repair protein RAD51 homolog A)
- LOC8057258 (DNA repair protein RAD51 homolog A)
- LOC8064090 (DNA repair protein RAD51 homolog B)

MapMan bin: DNA damage response > homologous recombination repair (HR) > BRCC DNA-damage response complex > component RAD51
Identifier: 14.3.2.4
Parent bin: DNA damage response > homologous recombination repair (HR) > BRCC DNA-damage response complex
